L-homocysteine biosynthesis in Mycolicibacterium brisbanense

Class: Amino-acid biosynthesis. Proteins placed by automatic annotation (unreviewed entries).

Sub-pathway: L-homocysteine from S-adenosyl-L-homocysteine
Step 1 of 1: adenosylhomocysteinase (EC 3.13.2.1). Genes: ahcY (RMCB_5888, A0A100W547)
  S-adenosyl-L-homocysteine + H2O = L-homocysteine + adenosine [RHEA:21708]
